Organism: Vannielia litorea. Proteins placed by automatic annotation (unreviewed entries).

Sub-pathway: 2-hydroxy-3-oxobutyl phosphate from D-ribulose 5-phosphate
Step 1 of 1: 3,4-dihydroxy-2-butanone-4-phosphate synthase (EC 4.1.99.12). Genes: ribB (SAMN05444002_0773, A0A1N6EH39)
  D-ribulose 5-phosphate = (2S)-2-hydroxy-3-oxobutyl phosphate + formate + H(+) [RHEA:18457]

Sub-pathway: 5-amino-6-(D-ribitylamino)uracil from GTP
Step 1 of 4: GTP cyclohydrolase II (EC 3.5.4.25). Genes: ribA (SAMN05444002_3254, A0A1N6HC66)
  GTP + 4 H2O = 2,5-diamino-6-hydroxy-4-(5-phosphoribosylamino)-pyrimidine + formate + 2 phosphate + 3 H(+) [RHEA:23704]
Step 2 of 4: diaminohydroxyphosphoribosylaminopyrimidine deaminase (EC 3.5.4.26); 5-amino-6-(5-phosphoribosylamino)uracil reductase (EC 1.1.1.193). Genes: SAMN05444002_0766 (A0A1N6EGV3)
  2,5-diamino-6-hydroxy-4-(5-phosphoribosylamino)-pyrimidine + H2O + H(+) = 5-amino-6-(5-phospho-D-ribosylamino)uracil + NH4(+) [RHEA:21868]
  5-amino-6-(5-phospho-D-ribitylamino)uracil + NADP(+) = 5-amino-6-(5-phospho-D-ribosylamino)uracil + NADPH + H(+) [RHEA:17845]

Sub-pathway: riboflavin from 2-hydroxy-3-oxobutyl phosphate and 5-amino-6-(D-ribitylamino)uracil
Step 1 of 2: 6,7-dimethyl-8-ribityllumazine synthase (EC 2.5.1.78). Genes: ribH (SAMN05444002_0774, A0A1N6EGZ4)
  (2S)-2-hydroxy-3-oxobutyl phosphate + 5-amino-6-(D-ribitylamino)uracil = 6,7-dimethyl-8-(1-D-ribityl)lumazine + phosphate + 2 H2O + H(+) [RHEA:26152]

Pathway: riboflavin biosynthesis (cofactor biosynthesis) in Vannielia litorea.
